# Selenocompound metabolism - Thermochaetoides thermophila
KEGG pathway cthr00450
Organism: Thermochaetoides thermophila (Eukaryotes > Fungi > Ascomycetes > Sordariomycetes)
Projected from a reference pathway through KEGG orthologs, so not all of it need apply to this organism.
Class: Metabolism > Metabolism of other amino acids

## Reactions
- Selenate => Adenylyl selenate. ATP + Selenate <=> Diphosphate + Adenylyl selenate (R04929, EC 2.7.7.4). Catalysed by sulfate adenylyltransferase: CTHT_0012040; 3'-phosphoadenosine 5'-phosphosulfate synthase: CTHT_0059340.
- Se-Methyl-L-selenocysteine => Methaneselenol. Se-Methyl-L-selenocysteine + H2O <=> Pyruvate + Ammonia + Methaneselenol (R09366, EC 4.4.1.1). Catalysed by cystathionine gamma-lyase: CTHT_0061090.
- L-Selenocysteine => L-Selenocystathionine. O-Phosphorylhomoserine + L-Selenocysteine <=> L-Selenocystathionine + Orthophosphate (R04944, EC 2.5.1.48). Catalysed by cystathionine gamma-synthase: CTHT_0048260, CTHT_0049670, CTHT_0057200.
- L-Selenocystathionine => Selenohomocysteine. L-Selenocystathionine + H2O <=> Selenohomocysteine + Ammonia + Pyruvate (R04941, EC 4.4.1.13). Catalysed by cysteine-S-conjugate beta-lyase: CTHT_0034240.
- Selenohomocysteine => L-Selenomethionine. Selenohomocysteine + 5-Methyltetrahydropteroyltri-L-glutamate <=> L-Selenomethionine + Tetrahydropteroyltri-L-glutamate (R09365, EC 2.1.1.14). Catalysed by 5-methyltetrahydropteroyltriglutamate--homocysteine methyltransferase: CTHT_0023250.
- L-Selenomethionine => Methaneselenol. L-Selenomethionine + H2O <=> Methaneselenol + Ammonia + 2-Oxobutanoate (R04770, EC 4.4.1.1). Catalysed by cystathionine gamma-lyase: CTHT_0061090.
- L-Selenomethionine => Selenomethionyl-tRNA(Met). ATP + L-Selenomethionine + tRNA(Met) <=> AMP + Diphosphate + Selenomethionyl-tRNA(Met) (R04773, EC 6.1.1.10). Catalysed by methionyl-tRNA synthetase: CTHT_0026690, CTHT_0061510.
- L-Selenocysteine => L-Selenocystathionine. O-Succinyl-L-homoserine + L-Selenocysteine <=> L-Selenocystathionine + Succinate (R04946, EC 2.5.1.48). Catalysed by cystathionine gamma-synthase: CTHT_0048260, CTHT_0049670, CTHT_0057200.
- Selenite => Hydrogen selenide. Hydrogen selenide + 3 NADP+ + 3 H2O <=> Selenite + 3 NADPH + 5 H+ (R03596, EC 1.8.1.9). Catalysed by thioredoxin reductase (NADPH): CTHT_0059240.
- Methylselenic acid => Methaneselenol. 2 NADPH + 2 H+ + Methylselenic acid <=> 2 NADP+ + 2 H2O + Methaneselenol (R09372, EC 1.8.1.9). Catalysed by thioredoxin reductase (NADPH): CTHT_0059240.
